GMP biosynthesis in Buttiauxella brennerae ATCC 51605

Class: Purine metabolism. Proteins placed by automatic annotation (unreviewed entries).

Sub-pathway: GMP from XMP (L-Gln route)
Step 1 of 1: GMP synthase (glutamine-hydrolyzing) (EC 6.3.5.2). Genes: guaA (M975_2730, A0A1B7IMA5)
  XMP + L-glutamine + ATP + H2O = GMP + L-glutamate + AMP + diphosphate + 2 H(+) [RHEA:11680]
